asparagine degradation I

Organism: Drosophila melanogaster
Source: FlyCyc (gene list; steps from MetaCyc) (computationally predicted pathway/genome database)

Identifier: ASPARAGINE-DEG1-PWY
Pathway class: L-asparagine Degradation
Part of: L-asparagine degradation III (mammalian)
Expected taxonomic range: Viridiplantae; Fungi; Metazoa; Archaea; Bacteria
References: PMID 7772845, 15951039, 2080924, 8026756, 8012291, 15735339, 8590375

Summary (from the reference record of this pathway):
General Background

L-Asparagine is hydrolyzed to L-aspartate and ammonia by the enzyme asparaginase [Voet04]. The enzyme has been characterized from diverse sources, including bacteria, archaea [PMID 15735339], fungi [PMID 8026756, 7772845, 2080924], ciliates [PMID 8012291] and plants [Sodek80]. It has also been characterized from the liver and serum of guinea pigs [PMID 8590375].

The enzyme has anti-tumor activity and purified L-asparaginase from Escherichia coli K-12 and Dickeya chrysanthemi have been used clinically to treat lymphoblastic leukemia and lymphosarcoma (in [PMID 15951039]). The enzyme from some species contains glutaminase activity, believed to cause clinical side-effects. Enzyme preparations from species with decreased glutaminase activity, such as Pectobacterium carotovorum (previously known as Erwinia carotovora) have been characterized as potential therapeutics [PMID 15951039].

Asparagine Degradation in Plants

Asparagine is the first amino acid discovered in plants, where it is the major nitrogen transport and storage compound. Asparagine is metabolized in plants in two routes, either via asparaginase (this pathway|) or via asparagine aminotransferase (see L-asparagine degradation II). Studies in pea suggested that the predominant route differs in different tissues. The asparaginase pathway predominates in seeds, whereas the aminotransferase pathway predominates in leaves [Ireland81].

In the asparaginase pathway, as depicted here, asparagine is deaminated to release aspartate and ammonia. The liberated ammonia is reassimilated and utilized for synthesis of all nitrogen containing compounds of the cell and in particular the amino acids. There is no evidence that aspartate is metabolized further in plants.

Reaction steps:
1. L-asparagine + H2O => L-aspartate + ammonium (EC 3.5.1.38, 3.5.1.1; ASPARAGHYD-RXN; location: periplasm (sensu Gram-negative Bacteria), cytosol)

Genes (1): CG8526
